Organism: Flavobacterium agri. Proteins placed by automatic annotation (unreviewed entries).

Sub-pathway: (S)-3-hydroxy-3-methylglutaryl-CoA from (R)-mevalonate
Step 1 of 1: hydroxymethylglutaryl-CoA reductase (EC 1.1.1.88). Genes: HZF10_16545 (A0A7Y9C6P7)
  (R)-mevalonate + 2 NAD(+) + CoA = (3S)-3-hydroxy-3-methylglutaryl-CoA + 2 NADH + 2 H(+) [RHEA:14833]

Pathway: (R)-mevalonate degradation (metabolic intermediate metabolism) in Flavobacterium agri.
